LOC107791228 targets
Nicotiana tabacum, PlantRegMap

Genes with the motif in their promoter (1232):
LOC107799845 LOC107795421 LOC107801198 LOC107779891 LOC107793316 LOC107802516 LOC107760592 LOC107781733 LOC107820501 LOC107796393 LOC107821325 LOC107821086 LOC107786474 LOC107792211 LOC107768553 LOC107821103 LOC107775700 LOC107786063 LOC107774985 LOC107794399 LOC107821069 LOC107790878 LOC107777180 LOC107818018 LOC107765860
LOC107778116 LOC107789720 LOC107789849 LOC107803388 LOC107768199 LOC107810920 TRNAK-CUU LOC107790110 LOC107822967 LOC107812473 LOC107778222 LOC107823075 LOC107783708 LOC107781918 LOC107831269 LOC107780588 LOC107786759 LOC107808426 LOC107808191 LOC107830118 LOC107785115 LOC107791542 LOC107782728 LOC107819406 LOC107820361
LOC107829645 LOC107783104 LOC107763032 LOC107785512 LOC107824803 LOC107787175 LOC107778146 LOC107783058 LOC107770665 LOC107770021 LOC107810876 LOC107791204 LOC107828075 LOC107827270 LOC107768954 LOC107775500 trnG LOC107803336 LOC107799993 LOC107827384 LOC107792965 LOC107774322 LOC107782693 LOC107769057 LOC107831571
LOC107800658 LOC107808360 LOC107796827 LOC107832241 LOC107798782 LOC107796214 LOC107822606 LOC107780741 LOC107780599 LOC107759234 LOC107792569 LOC107802454 LOC107811100 LOC107806022 LOC107768280 LOC107768285 LOC107804844 LOC107783393 LOC107783897 LOC107761572 LOC107775046 LOC107809819 LOC107826237 LOC107794676 LOC107763252
LOC107811701 LOC107815081 LOC107792683 LOC107772041 LOC107821996 LOC107818842 LOC107831468 LOC107808587 LOC107788917 LOC107823826 LOC107832746 LOC107773060 LOC107806372 LOC107815529 LOC107824761 LOC107816099 LOC107821732 LOC107788121 LOC107824405 LOC107785799 LOC107796405 LOC107769306 LOC107761764 LOC107806626 LOC107764124
LOC107768382 LOC107766887 LOC107802443 LOC107821764 LOC107779770 LOC107799333 LOC107803123 LOC107816736 LOC107794155 LOC107780652 LOC107759635 LOC107811049 LOC107769209 LOC107767124 LOC107777902 LOC107807736 LOC107831699 LOC107788293 LOC107832154 LOC107817581 LOC107823614 LOC107802997 LOC107790778 LOC107825933 LOC107791524
LOC107790874 LOC107807177 LOC107819586 LOC107804329 LOC107800405 LOC107791215 LOC107815573 LOC107804511 LOC107779018 LOC107800443 LOC107803875 LOC107788517 TRNAV-UAC LOC107775871 LOC107820928 LOC107797686 LOC107795303 LOC107774650 LOC107776563 LOC107791968 LOC107823738 LOC107778003 LOC107805189 LOC107804818 LOC107811315
LOC107791232 LOC107805141 LOC107801884 LOC107800918 LOC107806723 LOC107791253 LOC107805481 LOC107827811 LOC107770769 LOC107828141 LOC107819125 LOC107823125 LOC107828981 LOC107793919 LOC107804236 LOC107794960 LOC107799700 LOC107787494 LOC107810694 LOC107801307 LOC107791729 LOC107777929 LOC107811752 LOC107796007 LOC107772157
LOC107762606 LOC107782662 LOC107765592 LOC107785658 LOC107809156 LOC107766941 LOC107810304 LOC107823553 LOC107765404 LOC107776717 LOC107764608 LOC107790472 LOC107816169 LOC107803010 LOC107786253 LOC107810969 LOC107781079 LOC107815219 LOC107763493 LOC107786524 LOC107780830 LOC107790406 LOC107798972 LOC107774245 LOC107807791
LOC107819308 LOC107765837 LOC107773068 LOC107767985 LOC107766639 LOC107767119 LOC107782256 LOC107817918 LOC107813867 LOC107814898 LOC107793763 LOC107786708 LOC107805376 LOC107767926 LOC107771101 LOC107793769 LOC107761613 LOC107799998 LOC107801483 LOC107780544 LOC107806413 LOC107798229 LOC107779628 LOC107777562 LOC107790597
LOC107775077 LOC107800019 LOC107760632 LOC107806241 LOC107804970 LOC107803548 LOC107813462 LOC107815299 LOC107803899 LOC107777250 LOC107768955 LOC107809694 LOC107770971 LOC107817599 LOC107781838 LOC107828856 LOC107775649 LOC107796017 LOC107788571 LOC107768964 LOC107766991 LOC107771840 LOC107776340 LOC107780619 LOC107766995
LOC107816010 LOC107827122 LOC107788528 LOC107815124 LOC107812672 LOC107813482 LOC107802654 LOC107808454 LOC107781258 LOC107809945 LOC107800935 LOC107794256 LOC107829318 LOC107808618 LOC107798821 LOC107807926 LOC107773788 LOC107768914 LOC107816241 LOC107760445 LOC107815968 LOC107785398 LOC107770794 LOC107771971 LOC107784791
LOC107816131 LOC107782651 LOC107804052 LOC107769537 LOC107807739 LOC107794534 LOC107796780 LOC107805222 LOC107791182 LOC107819887 LOC107797774 LOC107819933 LOC107797348 LOC107759128 LOC107795782 LOC107795910 LOC107816632 LOC107787602 LOC107788085 LOC107824896 LOC107804860 LOC107820784 LOC107820335 LOC107818080 LOC107803074
LOC107794077 LOC107819872 LOC107826229 LOC107816411 LOC107821098 LOC107805808 LOC107793422 LOC107813309 LOC107829060 LOC107774960 LOC107815024 LOC107825760 LOC107770291 LOC107783881 LOC107790334 LOC107794476 LOC107809925 LOC107764347 LOC107781668 LOC107807121 LOC107802083 LOC107821650 LOC107802164 LOC107786641 LOC107801318
LOC107797231 LOC107797198 LOC107832149 LOC107762716 LOC107762257 LOC107825975 LOC107807073 LOC107825892 LOC107793139 LOC107828069 LOC107818964 LOC107779913 LOC107780651 LOC107805644 LOC107774074 LOC107813901 LOC107765230 LOC107786125 LOC107820354 LOC107826543 LOC107818746 LOC107818175 LOC107784695 TRNAR-UCU LOC107832142
LOC107802118 LOC107832531 LOC107824171 LOC107796408 LOC107806124 LOC107781839 LOC107759968 LOC107760533 LOC107764268 LOC107829496 LOC107781818 LOC107822488 LOC107827135 LOC107829067 LOC107796395 LOC107786804 LOC107785545 LOC107830103 LOC107788549 LOC107789072 LOC107830289 LOC107808883 LOC107801637 LOC107776881 LOC107794016
LOC107783492 LOC107800520 LOC107799004 LOC107779496 LOC107789426 LOC107818857 LOC107785549 LOC107827000 LOC107826814 LOC107795996 LOC107812340 LOC107814363 LOC107806883 LOC107777661 LOC107830299 LOC107760711 LOC107793688 LOC107825062 LOC107793424 LOC107792456 LOC107784048 LOC107799892 LOC107817395 LOC107762764 LOC107765995
LOC107804237 LOC107784416 LOC107769252 LOC107778475 LOC107767922 LOC107786711 LOC107832183 LOC107818908 LOC107824826 LOC107780006 LOC107760395 LOC107825321 LOC107787208 LOC107817729 LOC107826619 LOC107763921 LOC107809874 ycf4 LOC107776328 LOC107803690 LOC107761712 LOC107805665 LOC107770699 LOC107832278 LOC107770976
LOC107769857 LOC107800817 LOC107826692 LOC107790506 LOC107785599 LOC107799739 TRNAG-UCC LOC107767116 TRNAM-CAU LOC107761797 LOC107788533 LOC107821545 LOC107813278 LOC107776127 LOC107825426 LOC107794996 LOC107820534 LOC107763995 LOC107832293 LOC107761293 LOC107828551 LOC107828589 LOC107811041 LOC107792085 LOC107801970
LOC107761400 LOC107770918 LOC107777598 LOC107819065 LOC107759506 LOC107769248 LOC107827071 LOC107789145 LOC107777673 LOC107814389 LOC107815850 LOC107793230 LOC107764213 LOC107830974 LOC107788026 LOC107789981 LOC107820241 LOC107788555 LOC107778315 LOC107776867 LOC107798107 LOC107789048 LOC107762954 LOC107805186 LOC107770413
LOC107766205 LOC107792145 LOC107821700 LOC107826158 LOC107806663 LOC107776258 LOC107798769 LOC107811477 LOC107770224 LOC107798825 LOC107820357 LOC107792961 LOC107816211 LOC107780668 LOC107763947 LOC107761575 LOC107815696 LOC107813387 LOC107796513 LOC107779823 LOC107776453 LOC107795230 LOC107818148 LOC107805864 LOC107775502
LOC107771032 LOC107787917 LOC107777802 LOC107790087 LOC107819864 LOC107767838 LOC107828539 LOC107818808 LOC107769305 LOC107782936 LOC107791872 LOC107802468 LOC107823094 LOC107804142 LOC107793628 LOC107812151 LOC107812971 LOC107777529 LOC107823544 LOC107798874 LOC107798617 LOC107761644 LOC107786420 LOC107794883 LOC107771821
LOC107817011 LOC107767052 LOC107774790 LOC107802545 LOC107776217 LOC107786330 LOC107782798 LOC107767651 LOC107812644 LOC107820937 LOC107807084 LOC107759735 LOC107777280 LOC107797818 LOC107831731 LOC107774408 LOC107795853 LOC107830186 LOC107807404 LOC107779656 LOC107818264 LOC107763067 LOC107799181 LOC107772733 LOC107824508
LOC107788424 LOC107825001 LOC107792191 LOC107773692 LOC107770470 LOC107832543 LOC107782622 LOC107817994 LOC107830747 LOC107759295 LOC107786661 LOC107760183 LOC107771779 LOC107775721 LOC107769737 LOC107786235 LOC107763397 LOC107804815 LOC107824386 LOC107791937 LOC107825850 LOC107776250 LOC107775137 LOC107804998 LOC107827841
LOC107815583 LOC107830908 LOC107808506 LOC107821869 LOC107759702 LOC107829038 LOC107779742 LOC107796234 LOC107810210 LOC107803296 LOC107786416 LOC107800991 LOC107760453 LOC107803240 LOC107795960 LOC107787393 LOC107813724 LOC107781238 LOC107794052 LOC107788704 TRNAD-GUC LOC107820360 LOC107781313 LOC107779575 LOC107770780
LOC107827354 LOC107774933 LOC107796378 LOC107770914 LOC107821124 LOC107804106 LOC107776491 LOC107762085 LOC107764510 LOC107784790 LOC107785762 LOC107824035 LOC107795732 LOC107813817 LOC107788454 LOC107758942 LOC107790990 LOC107776785 LOC107823401 LOC107767957 LOC107803419 LOC107809861 LOC107808957 LOC107778237 LOC107806462
LOC107779046 LOC107792830 LOC107812403 LOC107822148 LOC107762328 LOC107799415 LOC107771463 LOC107780534 LOC107784912 LOC107812290 LOC107807467 LOC107811419 TRNAN-GUU LOC107772506 LOC107832248 LOC107784956 LOC107792392 LOC107758997 LOC107784516 LOC107821671 LOC107787951 LOC107816314 LOC107802467 LOC107798300 LOC107771096
LOC107822237 LOC107810772 LOC107764285 LOC107763197 LOC107770059 LOC107831796 LOC107821330 LOC107818407 LOC107813684 LOC107819379 LOC107766856 LOC107772011 LOC107817854 LOC107824962 LOC107798407 LOC107816617 LOC107830623 LOC107784204 LOC107795180 LOC107784873 LOC107767898 LOC107827352 LOC107761619 LOC107809928 LOC107760883
LOC107781136 LOC107800163 LOC107799263 LOC107785559 LOC107782245 LOC107765452 LOC107763724 LOC107806630 LOC107795763 LOC107831962 LOC107804200 LOC107760305 LOC107832664 LOC107815652 LOC107811995 LOC107810201 LOC107818031 LOC107821862 LOC107810187 LOC107822474 LOC107813781 LOC107774196 LOC107785260 LOC107784454 LOC107819519
LOC107822334 LOC107795078 LOC107785773 LOC107797762 LOC107778831 LOC107825401 LOC107832658 LOC107761340 LOC107781164 LOC107765878 LOC107792019 LOC107794587 LOC107831043 LOC107816983 LOC107831059 LOC107823109 LOC107775629 LOC107780446 LOC107782958 LOC107819469 LOC107786236 LOC107779874 LOC107768926 LOC107827842 LOC107823515
LOC107766449 LOC107822679 LOC107821944 LOC107792208 LOC107811101 LOC107770672 LOC107794199 LOC107759622 LOC107792591 LOC107799397 LOC107780934 LOC107786458 LOC107823822 LOC107780234 LOC107776882 LOC107766683 LOC107809381 LOC107821600 LOC107812424 LOC107766246 LOC107789621 LOC107816026 LOC107779347 LOC107770654 LOC107771029
LOC107787778 LOC107797940 LOC107802601 LOC107808330 LOC107788852 LOC107813842 LOC107828396 LOC107764854 LOC107772372 LOC107816645 LOC107819959 LOC107830723 LOC107813831 LOC107816652 LOC107822765 LOC107807818 LOC107817420 LOC107765846 LOC107812778 LOC107778309 LOC107786225 LOC107830741 LOC107816202 LOC107799604 LOC107825131
LOC107817502 LOC107796746 LOC107830039 LOC107817769 LOC107777128 LOC107805399 LOC107797907 LOC107822671 LOC107764410 LOC107823748 LOC107781900 LOC107798602 LOC107825120 LOC107797878 LOC107808703 LOC107815519 LOC107772791 LOC107829596 LOC107792427 LOC107813342 LOC107790737 LOC107812871 LOC107810878 LOC107799608 LOC107830322
LOC107829473 LOC107766396 LOC107777475 LOC107801474 LOC107808435 LOC107813420 LOC107825556 LOC107796818 LOC107829619 LOC107826535 LOC107791033 LOC107800085 LOC107801551 LOC107817207 LOC107777023 LOC107799633 LOC107784395 LOC107793567 TRNAG-ACC LOC107769119 LOC107761589 LOC107789390 LOC107825800 LOC107778487 LOC107821511
LOC107787301 LOC107798262 LOC107802475 LOC107763881 LOC107777757 LOC107807765 LOC107776205 LOC107829588 LOC107768741 LOC107823095 LOC107802007 LOC107792626 LOC107768412 LOC107763779 LOC107793313 LOC107783239 LOC107816245 LOC107792698 LOC107783778 LOC107788880 LOC107794838 LOC107827759 LOC107808961 LOC107775772 LOC107809345
LOC107831291 LOC107812427 LOC107763076 LOC107809378 LOC107823152 LOC107817757 LOC107765193 LOC107812319 LOC107778026 LOC107827272 LOC107800783 LOC107789970 LOC107783359 LOC107807065 LOC107788090 LOC107801077 LOC107811283 LOC107783183 LOC107790344 LOC107809374 LOC107782084 LOC107816978 LOC107816425 LOC107772292 LOC107819625
LOC107759441 LOC107766615 LOC107790876 LOC107806780 LOC107781840 LOC107761649 LOC107772086 LOC107774419 LOC107800427 LOC107801231 LOC107808976 LOC107762801 LOC107824042 LOC107773777 LOC107765962 LOC107771033 LOC107773374 LOC107781671 LOC107785126 LOC107789783 LOC107772287 LOC107813837 LOC107769669 LOC107811144 LOC107806402
LOC107781780 LOC107797558 LOC107766584 LOC107770504 LOC107783216 LOC107821132 LOC107770572 LOC107789707 LOC107775040 LOC107767485 LOC107787111 LOC107776880 LOC107830207 LOC107823556 LOC107774422 LOC107785238 LOC107765732 LOC107788674 LOC107812994 LOC107812976 LOC107797031 LOC107785356 LOC107823490 LOC107827288 LOC107760381
LOC107771454 LOC107768745 LOC107808668 LOC107770652 LOC107798023 LOC107791838 LOC107814925 LOC107827329 LOC107817380 LOC107771632 LOC107796770 LOC107818694 LOC107782833 LOC107789293 LOC107773906 LOC107774731 LOC107830694 LOC107768118 LOC107812867 LOC107801236 LOC107797981 LOC107774853 LOC107788757 LOC107802096 LOC107760198
LOC107787361 LOC107817103 LOC107780253 TRNAG-GCC LOC107805961 LOC107762107 LOC107799956 LOC107809786 LOC107831588 LOC107769413 LOC107793265 LOC107763262 LOC107782987 LOC107782342 LOC107812113 LOC107814102 LOC107764426 LOC107823582 LOC107794349 LOC107824783 LOC107790450 LOC107816008 LOC107823565 LOC107823780 LOC107768507
LOC107815609 LOC107780152 LOC107792315 LOC107811826 LOC107822660 LOC107798401 LOC107806012 LOC107831862 LOC107797440 LOC107824958 LOC107776154 LOC107832263 LOC107779462 LOC107829118 LOC107821392 LOC107766097 LOC107773429 LOC107828863 LOC107798475 LOC107813979 LOC107789425 LOC107830344 LOC107820435 LOC107799469 LOC107808319
LOC107772542 LOC107822942 LOC107791280 LOC107785562 LOC107815290 LOC107830991 LOC107763420 LOC107805416 LOC107797170 LOC107815273 LOC107801568 LOC107778321 LOC107785112 LOC107769143 LOC107785638 LOC107798785 LOC107769820 LOC107793620 LOC107820178 LOC107778253 LOC107823101 LOC107794969 LOC107825973 LOC107799823 LOC107826889
LOC107770220 LOC107788109 LOC107826570 LOC107819794 LOC107784418 LOC107792535 LOC107767805 LOC107762883 LOC107761590 LOC107778079 LOC107827147 LOC107797834 LOC107813799 LOC107815673 LOC107807646 LOC107805035 LOC107795938 LOC107809679 LOC107802233 LOC107779457 LOC107786947 LOC107796281 LOC107800776 LOC107822072 LOC107787559
LOC107760079 LOC107770485 LOC107767568 LOC107772624 LOC107783916 LOC107813259 LOC107775442 LOC107763080 LOC107810056 LOC107760502 LOC107770673 LOC107798854 LOC107794681 LOC107781935 LOC107831630 LOC107767652 LOC107759705 LOC107814628 LOC107801128 LOC107786889 LOC107820732 LOC107813327 LOC107769782 LOC107817882 TRNAH-GUG
LOC107804170 LOC107776818 LOC107829825 LOC107788626 LOC107811809 LOC107788261 LOC107812279 LOC107775143 LOC107769968 LOC107809828 LOC107790557 LOC107763441 LOC107762487 LOC107782954 LOC107770435 LOC107797434 LOC107768129 LOC107794160 LOC107785138 LOC107808834 LOC107808078 TRNAS-GCU LOC107781226 LOC107804948 LOC107816497
LOC107796659 LOC107799465 LOC107768087 LOC107772614 LOC107766799 LOC107793594 LOC107818041 LOC107832440 LOC107779873 LOC107801346 LOC107780366 LOC107793035 LOC107780269 LOC107811185 LOC107761593 LOC107808981 LOC107803797 LOC107826189 LOC107760394 LOC107809544 LOC107830332 LOC107785677 LOC107813293 LOC107776584 LOC107806767
LOC107811757 LOC107780249 LOC107768353 LOC107817091 LOC107784929 LOC107795795 LOC107823924 LOC107802743 LOC107800563 LOC107827019 LOC107823230 LOC107782834 LOC107824346 LOC107786666 LOC107769200 LOC107811992 LOC107829974 LOC107826149 LOC107787971 LOC107768976 LOC107775429 LOC107773253 LOC107774439 LOC107800151 LOC107768885
LOC107807597 LOC107820363 LOC107796994 LOC107815923 LOC107772284 LOC107808400 LOC107760023 LOC107794480 LOC107772462 LOC107773964 LOC107794448 LOC107782852 LOC107819199 LOC107801566 LOC107786005 LOC107802838 LOC107816454 LOC107796092 LOC107830655 LOC107783833 LOC107765291 LOC107805562 LOC107801683 LOC107819124 LOC107771712
LOC107771635 TRNAL-UAG LOC107776541 LOC107760464 LOC107817390 LOC107771414 LOC107819302 LOC107788508 LOC107823953 LOC107787288 LOC107828220 LOC107765089 LOC107775881 LOC107803853 LOC107801684 LOC107789570 LOC107776263 LOC107788156 LOC107798953 LOC107786257 LOC107825920 LOC107774513 LOC107794474 LOC107808934 LOC107809509
LOC107799850 LOC107829474 LOC107775972 LOC107776351 LOC107815279 LOC107805008 LOC107768918
